# Carbohydrate metabolism > fermentation

Organism: Tripterygium wilfordii
Source: MapMan bin assignment (PLAZA 5.0)

Carbohydrate metabolism > fermentation > acetic acid biosynthesis (8):
- TWI60G1161
- TWI74G0509
- TWI75G0434
- TWI36G1492
- TWI31G0946
- TWI60G0508
- TWI53G1919
- TWI77G0640

Carbohydrate metabolism > fermentation > lactic acid fermentation (2):
- TWI15G0060
- TWI15G1033

Identifier: 3.11
Parent bin: Carbohydrate metabolism
Child terms with annotated genes: Carbohydrate metabolism > fermentation > acetic acid biosynthesis (8); Carbohydrate metabolism > fermentation > lactic acid fermentation (2)
